Protein processing in endoplasmic reticulum - Nannospalax galili (Upper Galilee mountains blind mole rat)
KEGG pathway ngi04141
Organism: Nannospalax galili (Upper Galilee mountains blind mole rat) (Eukaryotes > Animals > Mammals > Rodents)
Projected from a reference pathway through KEGG orthologs, so not all of it need apply to this organism.
Class: Genetic Information Processing > Folding, sorting and degradation

The endoplasmic reticulum (ER) is a subcellular organelle where proteins are folded with the help of lumenal chaperones. Newly synthesized peptides enter the ER via the sec61 pore and are glycosylated. Correctly folded proteins are packaged into transport vesicles that shuttle them to the Golgi complex. Misfolded proteins are retained within the ER lumen in complex with molecular chaperones. Proteins that are terminally misfolded bind to BiP and are directed toward degradation through the proteasome in a process called ER-associated degradation (ERAD). Accumulation of misfolded proteins in the ER causes ER stress and activates a signaling pathway called the unfolded protein response (UPR). In certain severe situations, however, the protective mechanisms activated by the UPR are not sufficient to restore normal ER function and cells die by apoptosis.

Interactions and regulation (reference wiring, genes placed by orthology)
  Key: -> activation, -| inhibition, => induced expression, =| repressed expression, --- binding, -+- dissociation, ..> indirect effect, -/- lost interaction, ... state change.
  Sec13/Sec31b/Sec31a --- Sec23a group (Sec23a, Sec23b, Sec24a, Sec24c, Sec24b, Sec24d); Sar1a/Sar1b
  Preb -> Sar1a/Sar1b
  Ero1a/Ero1b -> P4hb group (P4hb, Pdia4, Pdia6, Erp29, Txndc5)
  Bcap31 --- the complex of Ssr1 group (Ssr1, Ssr2, Ssr3, Ssr4) + Sec61a1 group (Sec61a1, Sec61a2, Sec61b, Sec61g)
  Svip -| Ubxn4 group (Ubxn4, Ubxn1, Ubxn2a, Ubxn6, Ubxn8, Nsfl1c); Nploc4
  Svip --- Vcp
  Ubxn4 group --- Vcp
  Nploc4 --- Vcp; Ufd1
  Eif2ak3 phosphorylates Eif2s1
  Eif2ak3 -> Nfe2l2
  Eif2s1 -> Atf4
  Atf4 -> Ddit3; Ppp1r15a
  Ppp1r15a -| Eif2s1 (dephosphorylation)
  Ddit3 -| Bcl2
  Nfe2l2 -> Ddit3
  Wfs1 -| Atf6/Atf6b
  Atf6/Atf6b -> Ddit3
  Ern1 -> Traf2; Xbp1
  Traf2 -> Map3k5
  Map3k5 -> Map2k7
  Map2k7 -> Mapk8/Mapk10/Mapk9
  Xbp1 -> Ddit3
  Bcl2 -| Bax/Bak1
  Bax/Bak1 -> Capn1/Capn2

Genes
  Rnf5 (103724406): ring finger protein 5 [K10666; EC 2.3.2.27]
  Atf6b (103724413): activating transcription factor 6 beta [K09049]
  Hspa1l (103724426): heat shock protein family A (Hsp70) member 1 like [K03283]
  Atxn3 (103724601): ataxin 3 [K11863; EC 3.4.22.-]
  Map3k5 (103724902): mitogen-activated protein kinase kinase kinase 5 [K04426; EC 2.7.11.25]
  103724966: endoplasmin-like [K09487]
  Syvn1 (103724975): synoviolin 1 [K10601; EC 2.3.2.27]
  Capn1 (103724977): calpain 1 [K01367; EC 3.4.22.52]
  Man1c1 (103725065): mannosidase alpha class 1C member 1 [K01230; EC 3.2.1.113]
  Erlec1 (103725718): endoplasmic reticulum lectin 1 [K14008]
  Ubqln1 (103725898): ubiquilin 1 [K04523]
  Yod1 (103725931): YOD1 deubiquitinase [K13719; EC 3.1.2.-]
  Uggt2 (103726159): UDP-glucose glycoprotein glucosyltransferase 2 [K11718; EC 2.4.1.-]
  Dnajc3 (103726160): DnaJ heat shock protein family (Hsp40) member C3 [K09523]
  Dnajb11 (103726183): DnaJ heat shock protein family (Hsp40) member B11 [K09517]
  Hspa4l (103726218): heat shock protein family A (Hsp70) member 4 like [K09485]
  Capn2 (103726266): calpain 2 [K03853; EC 3.4.22.53]
  Map2k7 (103726522): mitogen-activated protein kinase kinase 7 [K04431; EC 2.7.12.2]
  Edem3 (103726664): ER degradation enhancing alpha-mannosidase like protein 3 [K10086]
  Mogs (103726994): mannosyl-oligosaccharide glucosidase [K01228; EC 3.2.1.106]
  Hspa5 (103727040): heat shock protein family A (Hsp70) member 5 [K09490; EC 5.6.1.10]
  Hsph1 (103727217): heat shock protein family H (Hsp110) member 1 [K09485]
  Hsp90aa1 (103727631): heat shock protein 90 alpha family class A member 1 [K04079]
  Dnajb2 (103727752): DnaJ heat shock protein family (Hsp40) member B2 [K09508]
  Hyou1 (103727885): hypoxia up-regulated 1 [K09486]
  Hspa8 (103727922): heat shock protein family A (Hsp70) member 8 [K03283]
  Edem2 (103728471): ER degradation enhancing alpha-mannosidase like protein 2 [K10085]
  103728838: ubiquitin-conjugating enzyme E2 D2B [K06689; EC 2.3.2.23]
  Tmem258 (103729122): transmembrane protein 258 [K26502]
  103729225: E3 ubiquitin-protein ligase parkin-like [K04556; EC 2.3.2.31]
  Cryaa (103729340): crystallin alpha A [K09541]
  Sar1a (103729721): secretion associated Ras related GTPase 1A [K07953; EC 3.6.5.-]
  Skp1 (103729775): S-phase kinase associated protein 1 [K03094]
  Mbtps1 (103729839): membrane bound transcription factor peptidase, site 1 [K08653; EC 3.4.21.112]
  Sar1b (103729861): secretion associated Ras related GTPase 1B [K07953; EC 3.6.5.-]
  Dnajc10 (103729867): DnaJ heat shock protein family (Hsp40) member C10 [K09530; EC 1.8.4.-]
  Sec24a (103729871): SEC24 homolog A, COPII coat complex component [K14007]
  Mbtps2 (103730145): membrane bound transcription factor peptidase, site 2 [K07765; EC 3.4.24.85]
  P4hb (103730256): prolyl 4-hydroxylase subunit beta [K09580; EC 5.3.4.1]
  103730262: calreticulin-like [K08057]
  Rpn1 (103730341): ribophorin I [K12666]
  Sec61a1 (103730347): Sec61 translocon alpha 1 subunit [K10956]
  Nploc4 (103730366): NPL4 homolog, ubiquitin recognition factor [K14015]
  Sel1l (103730448): SEL1L ERAD E3 ligase adaptor subunit [K14026]
  Plaa (103730676): phospholipase A2 activating protein [K14018]
  Ube2d1 (103730742): ubiquitin conjugating enzyme E2 D1 [K06689; EC 2.3.2.23]
  Hsp90ab1 (103730766): heat shock protein 90 alpha family class B member 1 [K04079]
  Ubqln2 (103730939): ubiquilin 2 [K04523]
  Bcap31 (103731195): B-cell receptor-associated protein 31 [K14009]
  Ssr4 (103731199): signal sequence receptor subunit 4 [K04571]
  Dnaja2 (103731274): DnaJ heat shock protein family (Hsp40) member A2 [K09503]
  Cul1 (103731381): cullin 1 [K03347]
  Uggt1 (103731393): UDP-glucose glycoprotein glucosyltransferase 1 [K11718; EC 2.4.1.-]
  Sec62 (103731707): SEC62 homolog, preprotein translocation factor [K12275]
  Stt3b (103731954): STT3B, catalytic subunit of the oligosaccharyltransferase complex [K07151; EC 2.4.99.18]
  103732072: ubiquilin-3 [K04523]
  Sel1l2 (103732302): SEL1L2 ERAD E3 ligase adaptor subunit [K14026]
  Lman2 (103732361): lectin, mannose binding 2 [K10082]
  103732606: endoplasmic reticulum mannosyl-oligosaccharide 1,2-alpha-mannosidase-like [K23741; EC 3.2.1.209]
  Fbxo6 (103732819): F-box only protein 6 [K10100]
  Fbxo2 (103732863): F-box protein 2 [K10099]
  Txndc5 (103732904): thioredoxin domain containing 5 [K13984; EC 5.3.4.1]
  Ssr1 (103732912): signal sequence receptor subunit 1 [K13249]
  Dnajc1 (103732983): DnaJ heat shock protein family (Hsp40) member C1 [K09521]
  Ube4b (103733070): ubiquitination factor E4B [K10597; EC 2.3.2.27]
  Ube2j1 (103733080): ubiquitin conjugating enzyme E2 J1 [K10578; EC 2.3.2.23]
  Cryab (103733886): crystallin alpha B [K09542]
  Sec23a (103734005): Sec23 homolog A, coat complex II component [K14006]
  Man1a2 (103734033): mannosidase alpha class 1A member 2 [K01230; EC 3.2.1.113]
  Ngly1 (103734260): N-glycanase 1 [K01456; EC 3.5.1.52]
  Prkcsh (103734580): protein kinase C substrate 80K-H [K08288]
  Ubxn4 (103734630): UBX domain protein 4 [K24348]
  Pdia4 (103734730): protein disulfide isomerase family A member 4 [K09582; EC 5.3.4.1]
  Xbp1 (103734968): X-box binding protein 1 [K09027]
  Ube2d4 (103734971): ubiquitin conjugating enzyme E2 D4 (putative) [K06689; EC 2.3.2.23]
  Mapk8 (103735023): mitogen-activated protein kinase 8 [K04440; EC 2.7.11.24]
  Nsfl1c (103735086): NSFL1 cofactor [K14012]
  Sil1 (103735150): SIL1 nucleotide exchange factor [K14001]
  Stt3a (103735593): STT3A, catalytic subunit of the oligosaccharyltransferase complex [K07151; EC 2.4.99.18]
  Herpud1 (103735595): homocysteine inducible ER protein with ubiquitin like domain 1 [K14027]
  Preb (103735677): prolactin regulatory element binding [K14003]
  Dnajc5g (103735703): DnaJ heat shock protein family (Hsp40) member C5 gamma [K09525]
  Man1a1 (103736289): mannosidase alpha class 1A member 1 [K01230; EC 3.2.1.113]
  Lman1l (103736922): lectin, mannose binding 1 like [K10081]
  Sec24c (103736940): SEC24 homolog C, COPII coat complex component [K14007]
  Dnajb12 (103736960): DnaJ heat shock protein family (Hsp40) member B12 [K09518]
  Park2 (103737054): E3 ubiquitin-protein ligase parkin [K04556; EC 2.3.2.31]
  Ubxn6 (103737226): UBX domain protein 6 [K14011]
  Ssr3 (103737614): signal sequence receptor subunit 3 [K13251]
  Ubxn1 (103737674): UBX domain protein 1 [K24348]
  Ganab (103737680): glucosidase II alpha subunit [K05546; EC 3.2.1.207]
  Marchf6 (103737797): membrane associated ring-CH-type finger 6 [K10661; EC 2.3.2.27]
  Magt1 (103737830): magnesium transporter 1 [K19478]
  Derl1 (103738157): derlin 1 [K11519]
  Ddost (103738565): dolichyl-diphosphooligosaccharide--protein glycosyltransferase non-catalytic subunit [K12670]
  Sec61a2 (103738699): Sec61 translocon alpha 2 subunit [K10956]
  Ero1a (103739238): endoplasmic reticulum oxidoreductase 1 alpha [K10950; EC 1.8.4.-]
  Dad1 (103739485): defender against cell death 1 [K12668]
  Lman1 (103739617): lectin, mannose binding 1 [K10080]
  Bak1 (103739733): BCL2 antagonist/killer 1 [K14021]
  Sec23b (103739761): Sec23 homolog B, coat complex II component [K14006]
  Ube2g2 (103739946): ubiquitin conjugating enzyme E2 G2 [K04555; EC 2.3.2.23]
  Derl3 (103740069): derlin 3 [K13989]
  Bcl2 (103740099): BCL2, apoptosis regulator [K02161]
  Eif2ak3 (103740131): eukaryotic translation initiation factor 2 alpha kinase 3 [K08860; EC 2.7.11.1]
  Rnf185 (103740429): ring finger protein 185 [K10666; EC 2.3.2.27]
  103740779: heat shock protein HSP 90-beta-like [K04079]
  Man1b1 (103741172): mannosidase alpha class 1B member 1 [K23741; EC 3.2.1.209]
  Traf2 (103741188): TNF receptor associated factor 2 [K03173; EC 2.3.2.27]
  Vcp (103741554): valosin containing protein [K13525]
  Bag1 (103741592): BCL2 associated athanogene 1 [K09555]
  Dnaja1 (103741596): DnaJ heat shock protein family (Hsp40) member A1 [K09502]
  Ufd1 (103742066): ubiquitin fusion degradation 1 like (yeast) [K14016]
  Hsp90b1 (103742145): heat shock protein 90 beta family member 1 [K09487]
  Ckap4 (103742166): cytoskeleton associated protein 4 [K13999]
  Dnajc5 (103742273): DnaJ heat shock protein family (Hsp40) member C5 [K09525]
  Ostc (103742502): oligosaccharyltransferase complex non-catalytic subunit [K26501]
  Sec24b (103742679): SEC24 homolog B, COPII coat complex component [K14007]
  Os9 (103742901): OS9, endoplasmic reticulum lectin [K10088]
  Ddit3 (103742913): DNA damage inducible transcript 3 [K04452]
  Ube2d2 (103743082): ubiquitin conjugating enzyme E2 D2 [K06689; EC 2.3.2.23]
  Tusc3 (103743283): tumor suppressor candidate 3 [K19478]
  Rbx1 (103743488): ring-box 1 [K03868; EC 2.3.2.32]
  Ubxn8 (103743586): UBX domain protein 8 [K24351]
  Tram1l1 (103743605): translocation associated membrane protein 1-like 1 [K14010]
  Ppp1r15a (103743635): protein phosphatase 1 regulatory subunit 15A [K14019]
  Bax (103743639): BCL2 associated X, apoptosis regulator [K02159]
  103743862: Derlin-1 [K11519]
  Sec31b (103743983): SEC31 homolog B, COPII coat complex component [K14005]
  Sec24d (103744301): SEC24 homolog D, COPII coat complex component [K14007]
  Bag2 (103744671): BCL2 associated athanogene 2 [K09556]
  Ern1 (103744745): endoplasmic reticulum to nucleus signaling 1 [K08852; EC 2.7.11.1, 3.1.26.-]
  Hspbp1 (103744818): HSPA (Hsp70) binding protein 1 [K09562]
  Sec31a (103744990): SEC31 homolog A, COPII coat complex component [K14005]
  Erp29 (103745567): endoplasmic reticulum protein 29 [K09586]
  103745838: ubiquitin-conjugating enzyme E2 D3 [K06689; EC 2.3.2.23]
  103745996: heat shock 70 kDa protein 1B-like [K03283]
  Ubxn2a (103746582): UBX domain protein 2A [K24349]
  Tram1 (103746605): translocation associated membrane protein 1 [K14010]
  Pdia3 (103746706): protein disulfide isomerase family A member 3 [K08056; EC 5.3.4.1]
  Hspa6 (103746770): heat shock protein family A (Hsp70) member 6 [K03283]
  Atf6 (103746777): activating transcription factor 6 [K09054]
  Selenos (103747195): selenoprotein S [K14025]
  Pdia6 (103747612): protein disulfide isomerase family A member 6 [K09584; EC 5.3.4.1]
  Dnajc5b (103747722): DnaJ heat shock protein family (Hsp40) member C5 beta [K09525]
  Rrbp1 (103747734): ribosome binding protein 1 [K14000]
  Sec63 (103747770): SEC63 homolog, protein translocation regulator [K09540]
  Svip (103748155): small VCP interacting protein [K14014]
  Atf4 (103748563): activating transcription factor 4 [K04374]
  Sec61g (103748851): Sec61 translocon gamma subunit [K07342]
  Mapk10 (103748972): mitogen-activated protein kinase 10 [K04440; EC 2.7.11.24]
  Sec61b (103749081): Sec61 translocon beta subunit [K09481]
  Eif2s1 (103749287): eukaryotic translation initiation factor 2 subunit alpha [K03237]
  Mapk9 (103749366): mitogen-activated protein kinase 9 [K04440; EC 2.7.11.24]
  Canx (103749377): calnexin [K08054]
  Ube2j2 (103749739): ubiquitin conjugating enzyme E2 J2 [K04554; EC 2.3.2.23]
  Amfr (103749857): autocrine motility factor receptor [K10636; EC 2.3.2.36]
  Wfs1 (103750637): wolframin ER transmembrane glycoprotein [K14020]
  Ubqln4 (103750657): ubiquilin 4 [K04523]
  Ssr2 (103750666): signal sequence receptor subunit 2 [K13250]
  Krtcap2 (103751010): keratinocyte associated protein 2 [K28202]
  Edem1 (103751206): ER degradation enhancing alpha-mannosidase like protein 1 [K10084]
  Rad23b (103751260): RAD23 homolog B, nucleotide excision repair protein [K10839]
  Sec13 (103751437): SEC13 homolog, nuclear pore and COPII coat complex component [K14004]
  Ero1b (103751574): endoplasmic reticulum oxidoreductase 1 beta [K10976; EC 1.8.4.-]
  Nfe2l2 (103751782): nuclear factor, erythroid 2 like 2 [K05638]
  Dnajb1 (103751843): DnaJ heat shock protein family (Hsp40) member B1 [K09507]
  Rad23a (103751873): RAD23 homolog A, nucleotide excision repair protein [K10839]
  Calr (103751874): calreticulin [K08057]
  Ube2g1 (103751994): ubiquitin conjugating enzyme E2 G1 [K10575; EC 2.3.2.23]
  Rpn2 (103752032): ribophorin II [K12667]
  Derl2 (103752215): derlin 2 [K13989]
  Stub1 (103752392): STIP1 homology and U-box containing protein 1 [K09561; EC 2.3.2.27]

Compounds on the reference map, across all species
Calcium cation; (Glc)3 (GlcNAc)2 (Man)9 (Asn)1; (Glc)1 (GlcNAc)2 (Man)9 (Asn)1; (GlcNAc)2 (Man)9 (Asn)1; (GlcNAc)2 (Man)5 (Asn)1; (GlcNAc)2 (Man)8 (Asn)1

Related pathways
  N-Glycan biosynthesis; Proteasome; Protein export; Apoptosis; Type II diabetes mellitus; Alzheimer disease; Parkinson disease; Prion disease
